Organism: Vaccinium macrocarpon
Source: MapMan bin assignment (PLAZA 5.0)

Genes assigned to this bin (4):
vmacro11067 vmacro20052 vmacro21375 vmacro23509

MapMan bin: Cell wall organisation > hemicellulose > xylan > biosynthesis > xylosyltransferase activities > xylosyltransferase (IRX9)
Identifier: 21.2.2.1.3.1
Parent bin: Cell wall organisation > hemicellulose > xylan > biosynthesis > xylosyltransferase activities
